Fructose and mannose metabolism in Parabacteroides chinchillae DSM 29073
Subsystem of AGORA2 Parabacteroides chinchillae DSM 29073, a genome-scale metabolic model of Parabacteroides chinchillae DSM 29073, version 2.01. It holds 13 reactions and 15 genes.
Reactions are grouped by the subsystem they have in other AGORA2 strains.

- D-Fructose 1-phosphate <-> Dihydroxyacetone phosphate + D-Glyceraldehyde in the cytoplasm. D-Fructose 1-Phosphate D-Glyceraldehyde-3-Phosphate-Lyase (EC 4.1.2.13), encoded by C4S38_RS13755.
- L-Rhamnulose 1-phosphate <-> Dihydroxyacetone phosphate + (S)-lactaldehyde in the cytoplasm. Rhamnulose-1-phosphate aldolase (EC 4.1.2.19), encoded by C4S38_RS06635.
- ATP + D-Mannose -> ADP + H+ + D-Mannose 6-phosphate in the cytoplasm. Hexokinase (D-Mannose:ATP) (EC 2.7.1.1, 2.7.1.7), no gene assigned.
- D-Mannose 6-phosphate <-> D-Fructose 6-phosphate in the cytoplasm. Mannose-6-Phosphate Isomerase (EC 5.3.1.8), encoded by C4S38_RS01305.
- D-Mannose 1-phosphate <-> D-Mannose 6-phosphate in the cytoplasm. Phosphomannomutase (EC 5.4.2.8), encoded by C4S38_RS00265.
- GDP + H+ + D-Mannose 1-phosphate -> GDP-alpha-D-mannose(2-) + phosphate in the cytoplasm. Mannose-1-Phosphate Guanylyltransferase (GDP) (EC 2.7.7.22), encoded by C4S38_RS12550.
- GDP-alpha-D-mannose(2-) -> GDP-4-dehydro-6-deoxy-alpha-D-mannose(2-) + H2O in the cytoplasm. GDP-D-Mannose Dehydratase (EC 4.2.1.47), encoded by C4S38_RS06710.
- GDP-4-dehydro-6-deoxy-alpha-D-mannose(2-) + H+ + NADPH -> GDP-L-fucose(2-) + NADP+ in the cytoplasm. GDP-L-Fucose Synthase (EC 1.1.1.271), encoded by C4S38_RS06705.
- H2O + mannotriose (beta-1,4) <-> D-Galactose + Melibiose in the cytoplasm. Alpha-galactosidase (EC 3.2.1.22), encoded by C4S38_RS05135 or C4S38_RS15360.
- D-Mannitol + NAD+ <-> D-Fructose + H+ + NADH in the cytoplasm. D-mannitol dehydrogenase (EC 1.1.1.67, 1.1.1.11), encoded by C4S38_RS09780.
- ATP + D-Fructose -> ADP + D-Fructose 6-phosphate + H+ in the cytoplasm. Hexokinase (D-Fructose:ATP) (EC 2.7.1.1, 2.7.1.4), encoded by C4S38_RS10290 or C4S38_RS12360 or C4S38_RS09785.
- L-Rhamnose <-> L-Rhamnulose in the cytoplasm. L-rhamnose isomerase (EC 5.3.1.14), encoded by C4S38_RS06630.
- ATP + L-Rhamnulose -> ADP + H+ + L-Rhamnulose 1-phosphate in the cytoplasm. rhamnulokinase (EC 2.7.1.5), encoded by C4S38_RS06625.